MapMan bin: Cell cycle organisation > organellar DNA replication > DNA gyrase complex > subunit A
Species: Coffea canephora
Database: MapMan bin assignment (PLAZA 5.0)
Identifier: 13.5.3.1
Parent bin: Cell cycle organisation > organellar DNA replication > DNA gyrase complex

Genes assigned to this bin (2):
- Cc00_g10710
- Cc02_g32000
